MapMan bin: Protein biosynthesis > organelle machinery > mitochondrial ribosome > small ribosomal subunit proteome > component mtRPS6
Species: Selaginella moellendorffii
Database: MapMan bin assignment (PLAZA 5.0)
Identifier: 17.7.1.2.5
Parent bin: Protein biosynthesis > organelle machinery > mitochondrial ribosome > small ribosomal subunit proteome

Genes assigned to this bin (1):
- SMO146G0230
